Pathway: Pertussis - Mustela putorius furo (domestic ferret)
KEGG pathway mpuf05133
Organism: Mustela putorius furo (domestic ferret) (Eukaryotes > Animals > Mammals > Carnivora)
Derived from the reference map by orthology, which does not show that the pathway is active here.
Class: Human Diseases > Infectious disease: bacterial

Pertussis, also known as whooping cough, is an acute respiratory infectious disease caused by a bacteria called Bordetella Pertussis. The characteristic symptoms are paroxysmal cough, inspiratory wheezing and post-tussive vomiting. Following the inhalation of respiratory secretions from an infected individual, bacteria enter the upper respiratory tract and adhere to epithelial cells. Several adhesion factors have been implicated: the filamentous hemagglutinin (FHA), fimbriae, and pertactin (Prn). Pertussis toxin (Ptx) and adenylate cyclase toxin (ACT) have been identified so far as major protein toxins of B. pertussis. PTX is a hexameric AB5-type exotoxin. Catalytic A subunit catalyzes the ADP-ribosylation of the Gi subunits of the heterotrimeric G protein, then inhibits multiple downstream pathways. ACT is able to penetrate the cytoplasmic membrane of host cells and becomes activated through the cleavage and the binding of calmodulin (CaM). Activated ACT converts ATP to cyclic AMP and subverts cellular signaling pathways.

## Interactions and regulation (reference wiring, genes placed by orthology)
- Key: -> activation, -| inhibition, => induced expression, =| repressed expression, --- binding, -+- dissociation, ..> indirect effect, -/- lost interaction, ... state change.
- ATP is linked to RHOA (relation type not given)
- RHOA -> CFL2/CFL1 (indirect effect)
- Potassium cation is linked to the complex of NLRP3 + 101672794 [PYCARD] (relation type not given)
- the complex of NLRP3 + 101672794 [PYCARD] -> IL1B
- 3',5'-Cyclic AMP is linked to MAPK14 group (MAPK14, MAPK13, MAPK12, MAPK11) and MAPK1/MAPK3 (relation type not given)
- MAPK14 group -> FOS/JUN (phosphorylation)
- MAPK1/MAPK3 -> FOS/JUN (phosphorylation)
- SERPING1 -| the complex of C1R + C1S + C1QA
- the complex of C1R + C1S + C1QA -> the complex of C4A + C2
- the complex of C4A + C2 -> C3; C5 (indirect effect)
- C4BPA/C4BPB -| C4A
- IRF1 => IL12A/IL12B
- IRF8 => IL12A/IL12B
- TLR4 -> the complex of MYD88 + TIRAP; TICAM2
- TLR4 -> MAPK1/MAPK3; GNAI1/GNAI2/GNAI3 (phosphorylation, indirect effect)
- TICAM2 -> TICAM1
- TICAM1 -> IRF3 (indirect effect)
- GNAI1/GNAI2/GNAI3 -> MAPK14 group; MAPK8/MAPK9/MAPK10; MAPK1/MAPK3 (phosphorylation, indirect effect)
- MAPK8/MAPK9/MAPK10 -> FOS/JUN (phosphorylation)
- MYD88 -> the complex of IRAK1 + IRAK4
- the complex of IRAK1 + IRAK4 -> TRAF6
- TRAF6 -> MAPK14 group; MAPK8/MAPK9/MAPK10 (phosphorylation, indirect effect)
- TRAF6 -> NFKB1/RELA (indirect effect)
- NOD1 -> IL1A/IL1B (indirect effect)
- IL1A/IL1B -> NOS2 (indirect effect)

## Genes
- C1R (101675669): complement C1r subcomponent [K01330; EC 3.4.21.41]
- C1S (101675967): complement C1s subcomponent [K01331; EC 3.4.21.42]
- C2 (101692540): complement C2 [K01332; EC 3.4.21.43]
- CALM3 (101674862): calmodulin [K02183]
- CALML4 (101674924): LOW QUALITY PROTEIN: calmodulin-like protein 4 [K02183]
- 101681170: calmodulin-like [K02183]
- 101681446: calmodulin-like protein 3 [K02183]
- CALM2 (101683659): calmodulin [K02183]
- CALML6 (101688912): calmodulin-like protein 6 isoform X1 [K02183]
- CALM1 (101691254): calmodulin [K02183]
- CASP3 (101690858): caspase-3 [K02187; EC 3.4.22.56]
- NFKB1 (101680542): nuclear factor NF-kappa-B p105 subunit isoform X1 [K02580]
- TNF (101687148): tumor necrosis factor isoform X1 [K03156]
- TRAF6 (101691506): TNF receptor-associated factor 6 [K03175; EC 2.3.2.27]
- C1QA (101685329): complement C1q subcomponent subunit A [K03986]
- C4A (101688875): complement component 4 [K03989]
- C3 (101670415): complement component 3 [K03990]
- C5 (101680767): complement C5 [K03994]
- SERPING1 (101688189): C1 inhibitor [K04001]
- C4BPA (101691873): complement component 4 binding protein alpha [K04002]
- C4BPB (101692915): complement component 4 binding protein beta [K04003]
- MAPK1 (101671073): mitogen-activated protein kinase 1 [K04371; EC 2.7.11.24]
- MAPK3 (101679748): mitogen-activated protein kinase 3 [K04371; EC 2.7.11.24]
- FOS (101685236): proto-oncogene c-Fos [K04379]
- IL1A (101691850): interleukin-1 alpha [K04383]
- CD14 (101682942): monocyte differentiation antigen CD14 [K04391]
- CASP7 (101683818): caspase-7 [K04397; EC 3.4.22.60]
- MAPK8 (101672072): mitogen-activated protein kinase 8 isoform X1 [K04440; EC 2.7.11.24]
- MAPK9 (101676423): mitogen-activated protein kinase 9 isoform X1 [K04440; EC 2.7.11.24]
- MAPK10 (101681349): mitogen-activated protein kinase 10 isoform X1 [K04440; EC 2.7.11.24]
- MAPK14 (101684009): mitogen-activated protein kinase 14 isoform X1 [K04441; EC 2.7.11.24]
- MAPK13 (101684873): mitogen-activated protein kinase 13 isoform X1 [K04441; EC 2.7.11.24]
- MAPK12 (101686271): mitogen-activated protein kinase 12 [K04441; EC 2.7.11.24]
- MAPK11 (101692143): mitogen-activated protein kinase 11 isoform X1 [K04441; EC 2.7.11.24]
- JUN (101680348): transcription factor AP-1 [K04448]
- RHOA (101679891): transforming protein RhoA [K04513]
- IL1B (101688006): interleukin-1 beta [K04519]
- GNAI1 (101674354): guanine nucleotide-binding protein G(i) subunit alpha-1 isoform X1 [K04630]
- GNAI2 (101687914): guanine nucleotide-binding protein G(i) subunit alpha-2 [K04630]
- GNAI3 (101691741): guanine nucleotide-binding protein G(k) subunit alpha [K04630]
- MYD88 (101685422): myeloid differentiation primary response protein MyD88 isoform X1 [K04729]
- IRAK1 (101673776): interleukin-1 receptor-associated kinase 1 isoform X1 [K04730; EC 2.7.11.1]
- IRAK4 (101670774): interleukin-1 receptor-associated kinase 4 [K04733; EC 2.7.11.1]
- RELA (101680239): transcription factor p65 [K04735]
- LY96 (101686970): lymphocyte antigen 96 isoform X1 [K05400]
- TIRAP (101670804): toll/interleukin-1 receptor domain-containing adapter protein [K05403]
- IL6 (101671465): interleukin-6 [K05405]
- IL12A (101689314): interleukin-12 subunit alpha [K05406]
- TICAM2 (101671654): TIR domain-containing adapter molecule 2 [K05409]
- IRF3 (101693423): interferon regulatory factor 3 isoform X2 [K05411]
- IL12B (101676232): interleukin-12 subunit beta [K05425]
- IL23A (101687314): interleukin-23 subunit alpha isoform X1 [K05426]
- IL10 (101672145): interleukin-10 [K05443]
- ITGB1 (101685180): integrin beta-1 isoform X1 [K05719]
- CFL2 (101672877): cofilin-2 [K05765]
- CFL1 (101673919): cofilin-1 isoform X1 [K05765]
- TICAM1 (101692322): TIR domain-containing adapter molecule 1 [K05842]
- ITGAM (101674995): integrin alpha-M [K06461]
- ITGB2 (101690974): integrin beta-2 [K06464]
- ITGA5 (101686447): integrin alpha-5 [K06484]
- NOD1 (101681282): nucleotide-binding oligomerization domain-containing protein 1 [K08727]
- IRF1 (101687755): interferon regulatory factor 1 [K09444]
- CXCL8 (101676365): interleukin-8 [K10030]
- 101672376: pulmonary surfactant-associated protein A [K10067]
- IRF8 (101679661): interferon regulatory factor 8 [K10155]
- TLR4 (101690347): toll-like receptor 4 isoform X1 [K10160]
- 101672794: apoptosis-associated speck-like protein containing a CARD [K12799]
- NLRP3 (101683072): NACHT, LRR and PYD domains-containing protein 3 isoform X2 [K12800]
- NOS2 (101694448): nitric oxide synthase, inducible isoform X1 [K13241; EC 1.14.13.39]
